A KEGG organism pathway
Organism: Gamma proteobacterium HdN1 (Prokaryotes > Bacteria > other Gammaproteobacteria > unclassified Gammaproteobacteria)
The steps and any description are KEGG's general ones. This genome's genes are matched to them by orthology.

[Reactions]
Palmitoyl-CoA => Hexadecanoic acid. Palmitoyl-CoA + H2O <=> CoA + Hexadecanoic acid (R01274, EC 3.1.2.2, 3.1.2.20, 3.1.2.-). Catalysed by acyl-CoA thioesterase I: HDN1F_02960; acyl-CoA thioesterase II: tesB (HDN1F_13730), tesB (HDN1F_26840); acyl-CoA thioesterase: HDN1F_37770.
Links Stearoyl-CoA and Oleoyl-CoA. Stearoyl-CoA + NADPH + H+ + Oxygen <=> Oleoyl-CoA + NADP+ + 2 H2O (R12048, EC 1.14.19.-). Catalysed by NADPH-dependent stearoyl-CoA 9-desaturase: HDN1F_21480; stearoyl-CoA 9-desaturase NADPH oxidoreductase: HDN1F_21490.

This pathway is Biosynthesis of unsaturated fatty acids - Gamma proteobacterium HdN1.
KEGG pathway gpb01040
Class: Metabolism > Lipid metabolism
